# Protein export - Caulobacter segnis
KEGG pathway cse03060
Organism: Caulobacter segnis (Prokaryotes > Bacteria > Alphaproteobacteria > Caulobacter)
Genes are placed on KEGG's reference pathway by orthology. The organism may not use every step.
Class: Genetic Information Processing > Folding, sorting and degradation

The protein export is the active transport of proteins from the cytoplasm to the exterior of the cell, or to the periplasmic compartment in Gram-negative bacteria. The sec dependent pathway is the general protein export system that transports newly synthesized proteins into or across the cell membrane. The translocation channel is formed from a conserved trimeric membrane protein complex, called the Sec61/SecY complex. The twin-arginine translocation (Tat) pathway is another protein transport system that transports folded proteins in bacteria, archaea, and chloroplasts. Many Tat systems comprise three functionally different membrane proteins, TatA, TatB, and TatC, but TatA and TatE seem to have overlapping functions, with TatA having by far the more important role.

Genes
* Cseg_1511: preprotein translocase, SecY subunit [K03076]
* Cseg_0723: preprotein translocase, SecE subunit [K03073]
* Cseg_1960: preprotein translocase, SecG subunit [K03075]
* Cseg_1436: protein-export membrane protein SecD [K03072]
* Cseg_1437: protein-export membrane protein SecF [K03074]
* Cseg_1435: preprotein translocase, YajC subunit [K03210]
* Cseg_3599: membrane protein insertase, YidC/Oxa1 family [K03217]
* Cseg_0870: preprotein translocase, SecA subunit [K03070; EC 7.4.2.8]
* Cseg_4246: protein-export protein SecB [K03071]
* Cseg_4144: signal recognition particle protein [K03106; EC 3.6.5.4]
* ffs (Cseg_R0056): SRP RNA; RNA component of signal recognition particle [K01983]
* Cseg_4190: signal recognition particle-docking protein FtsY [K03110]
* Cseg_1426: twin-arginine translocation protein, TatA/E family subunit [K03116]
* Cseg_1427: twin-arginine translocation protein, TatB subunit [K03117]
* Cseg_1428: Sec-independent protein translocase, TatC subunit [K03118]
* Cseg_1271: signal peptidase I [K03100; EC 3.4.21.89]
* Cseg_2645: signal peptidase I [K03100; EC 3.4.21.89]
* Cseg_3680: lipoprotein signal peptidase [K03101; EC 3.4.23.36]
